UMP biosynthesis via de novo pathway in Geomonas terrae

Class: Pyrimidine metabolism. Proteins placed by automatic annotation (unreviewed entries).

Sub-pathway: (S)-dihydroorotate from bicarbonate
Step 1 of 3: carbamoyl-phosphate synthase (glutamine-hydrolyzing) (EC 6.3.5.5); glutaminase (EC 3.5.1.2). Genes: carA (E4633_11060, A0A4S1CI48)
  hydrogencarbonate + L-glutamine + 2 ATP + H2O = carbamoyl phosphate + L-glutamate + 2 ADP + phosphate + 2 H(+) [RHEA:18633]
  L-glutamine + H2O = L-glutamate + NH4(+) [RHEA:15889]
Step 1 of 3: carbamoyl-phosphate synthase (glutamine-hydrolyzing) (EC 6.3.5.5); carbamoyl-phosphate synthase (ammonia) (EC 6.3.4.16). Genes: carB (E4633_11050, A0A4S1CGU6)
  hydrogencarbonate + L-glutamine + 2 ATP + H2O = carbamoyl phosphate + L-glutamate + 2 ADP + phosphate + 2 H(+) [RHEA:18633]
  hydrogencarbonate + NH4(+) + 2 ATP = carbamoyl phosphate + 2 ADP + phosphate + 2 H(+) [RHEA:18029]
Step 2 of 3: aspartate carbamoyltransferase (EC 2.1.3.2). Genes: pyrB (E4633_11070, A0A4V3NZS6)
  carbamoyl phosphate + L-aspartate = N-carbamoyl-L-aspartate + phosphate + H(+) [RHEA:20013]
Step 3 of 3: dihydroorotase (EC 3.5.2.3). Genes: pyrC (E4633_11065, A0A4S1CGX2)
  (S)-dihydroorotate + H2O = N-carbamoyl-L-aspartate + H(+) [RHEA:24296]

Sub-pathway: UMP from orotate
Step 1 of 2: orotate phosphoribosyltransferase (EC 2.4.2.10). Genes: pyrE (E4633_07475, A0A4S1CF95)
  orotidine 5'-phosphate + diphosphate = orotate + 5-phospho-alpha-D-ribose 1-diphosphate [RHEA:10380]
Step 2 of 2: orotidine-5'-phosphate decarboxylase (EC 4.1.1.23). Genes: pyrF (E4633_14480, A0A4S1CDM1)
  orotidine 5'-phosphate + H(+) = UMP + CO2 [RHEA:11596]

Not placed at a step:
Member. Genes: pyrD (E4633_10830, A0A4S1CGR8)
  (S)-dihydroorotate + A = orotate + AH2 [RHEA:18073]
Other members. Genes: pyrK (E4633_10835, A0A4S1CGR1)
